TRNA-queuosine biosynthesis in Treponema primitia ZAS-2

Class: tRNA modification. Proteins placed by automatic annotation (unreviewed entries).

Member: tRNA-guanosine(34) preQ1 transglycosylase (EC 2.4.2.29). Genes: tgt (TREPR_1715, F5YMV3)
  7-aminomethyl-7-carbaguanine + guanosine(34) in tRNA = 7-aminomethyl-7-carbaguanosine(34) in tRNA + guanine [RHEA:24104]
Member: S-adenosylmethionine:tRNA ribosyltransferase-isomerase (EC 2.4.99.17). Genes: queA (TREPR_1808, F5YLY6)
  7-aminomethyl-7-carbaguanosine(34) in tRNA + S-adenosyl-L-methionine = epoxyqueuosine(34) in tRNA + adenine + L-methionine + 2 H(+) [RHEA:32155]
Member: epoxyqueuosine reductase (EC 1.17.99.6). Genes: queH (TREPR_0512, F5YLC8)
  epoxyqueuosine(34) in tRNA + AH2 = queuosine(34) in tRNA + A + H2O [RHEA:32159]
